Pathway: Inositol phosphate metabolism - Cygnus atratus (black swan)
KEGG pathway cata00562
Organism: Cygnus atratus (black swan) (Eukaryotes > Animals > Birds > Anseriformes)
Projected from a reference pathway through KEGG orthologs, so not all of it need apply to this organism.
Class: Metabolism > Carbohydrate metabolism

Inositol phosphate metabolism, PI=> PIP2 => Ins(1,4,5)P3 => Ins(1,3,4,5)P4 (module M00130, complete in this genome)
Step 1: 1-Phosphatidyl-D-myo-inositol => 1-Phosphatidyl-1D-myo-inositol 4-phosphate. ATP + 1-Phosphatidyl-D-myo-inositol <=> ADP + 1-Phosphatidyl-1D-myo-inositol 4-phosphate (R03361, EC 2.7.1.67). Catalysed by phosphatidylinositol 4-kinase A: PI4KA (118252964); phosphatidylinositol 4-kinase type 2: PI4K2A (118246299), PI4K2B (118248302); phosphatidylinositol 4-kinase B: PI4KB (118260478).
Step 2: 1-Phosphatidyl-1D-myo-inositol 4-phosphate => 1-Phosphatidyl-D-myo-inositol 4,5-bisphosphate. ATP + 1-Phosphatidyl-1D-myo-inositol 4-phosphate <=> ADP + 1-Phosphatidyl-D-myo-inositol 4,5-bisphosphate (R03469, EC 2.7.1.68). Catalysed by 1-phosphatidylinositol-4-phosphate 5-kinase: PIP5K1B (118253764), PIP5K1C (118258974), PIP5K1A (118260437); phosphatidylinositol-4-phosphate 5-kinase-like protein 1: PIP5KL1 (118252282).
Step 3: 1-Phosphatidyl-D-myo-inositol 4,5-bisphosphate => D-myo-Inositol 1,4,5-trisphosphate. 1-Phosphatidyl-D-myo-inositol 4,5-bisphosphate + H2O <=> D-myo-Inositol 1,4,5-trisphosphate + 1,2-Diacyl-sn-glycerol (R03435, EC 3.1.4.11). Catalysed by phosphatidylinositol phospholipase C, gamma-1: PLCG1 (118248780), 118257917; phosphatidylinositol phospholipase C, delta: PLCD1 (118251740), PLCD4 (118252605), PLCD3 (118258213); phosphatidylinositol phospholipase C, beta: PLCB2 (118244676), PLCB1 (118251119), PLCB4 (118251121); phosphatidylinositol phospholipase C, gamma-2: PLCG2 (118246617); phosphatidylinositol phospholipase C, epsilon: PLCE1 (118251746); phosphatidylinositol phospholipase C, zeta: PLCZ1 (118250114); phosphatidylinositol phospholipase C, eta: PLCH2 (118253318), PLCH1 (118258002).
Step 4: D-myo-Inositol 1,4,5-trisphosphate => 1D-myo-Inositol 1,3,4,5-tetrakisphosphate. ATP + D-myo-Inositol 1,4,5-trisphosphate <=> ADP + 1D-myo-Inositol 1,3,4,5-tetrakisphosphate (R03433, EC 2.7.1.127). Catalysed by 1D-myo-inositol-triphosphate 3-kinase: ITPKA (118244598), ITPKB (118255883).

Inositol phosphate metabolism, Ins(1,3,4,5)P4 => Ins(1,3,4)P3 => myo-inositol (module M00131, complete in this genome)
Step 1: 1D-myo-Inositol 1,3,4,5-tetrakisphosphate => 1D-myo-Inositol 1,3,4-trisphosphate. 1D-myo-Inositol 1,3,4,5-tetrakisphosphate + H2O <=> 1D-myo-Inositol 1,3,4-trisphosphate + Orthophosphate (R03430, EC 3.1.3.56). Catalysed by inositol polyphosphate 5-phosphatase INPP5A: INPP5A (118248541); inositol polyphosphate 5-phosphatase INPP5J/K: INPP5K (118254052), INPP5J (118259607).
Step 2: 1D-myo-Inositol 1,3,4-trisphosphate => D-myo-Inositol 3,4-bisphosphate. 1D-myo-Inositol 1,3,4-trisphosphate + H2O <=> D-myo-Inositol 3,4-bisphosphate + Orthophosphate (R03427, EC 3.1.3.57). Catalysed by inositol polyphosphate 1-phosphatase: INPP1 (118261007).
Step 3: D-myo-Inositol 3,4-bisphosphate => 1D-myo-Inositol 3-phosphate. D-myo-Inositol 3,4-bisphosphate + H2O <=> 1D-myo-Inositol 3-phosphate + Orthophosphate (R04372, EC 3.1.3.66). Catalysed by inositol polyphosphate-4-phosphatase: INPP4B (118248020), INPP4A (118253562).
Step 4: 1D-myo-Inositol 3-phosphate => myo-Inositol. 1D-myo-Inositol 3-phosphate + H2O <=> myo-Inositol + Orthophosphate (R01187, EC 3.1.3.25). Catalysed by myo-inositol-1(or 4)-monophosphatase: IMPA1 (118247820), IMPA2 (118257418).

Inositol phosphate metabolism, Ins(1,3,4)P3 => phytate (module M00132, complete in this genome)
Step 1: 1D-myo-Inositol 1,3,4-trisphosphate => 1D-myo-Inositol 1,3,4,6-tetrakisphosphate. ATP + 1D-myo-Inositol 1,3,4-trisphosphate <=> ADP + 1D-myo-Inositol 1,3,4,6-tetrakisphosphate (R03429, EC 2.7.1.159). Catalysed by inositol-1,3,4-trisphosphate 5/6-kinase / inositol-tetrakisphosphate 1-kinase: ITPK1 (118244385).
Step 2: 1D-myo-Inositol 1,3,4,6-tetrakisphosphate => 1D-myo-Inositol 1,3,4,5,6-pentakisphosphate. ATP + 1D-myo-Inositol 1,3,4,6-tetrakisphosphate <=> ADP + 1D-myo-Inositol 1,3,4,5,6-pentakisphosphate (R03478, EC 2.7.1.140). Catalysed by inositol-polyphosphate multikinase: IPMK (118245186).
Step 3: 1D-myo-Inositol 1,3,4,5,6-pentakisphosphate => Phytic acid. Phytic acid + ADP <=> 1D-myo-Inositol 1,3,4,5,6-pentakisphosphate + ATP (R05202, EC 2.7.1.158). Catalysed by inositol-pentakisphosphate 2-kinase: IPPK (118253733).

Further reactions
  1-Phosphatidyl-D-myo-inositol => Inositol 1-phosphate. 1-Phosphatidyl-D-myo-inositol + H2O <=> Inositol 1-phosphate + 1,2-Diacyl-sn-glycerol (R03332, EC 3.1.4.11, 4.6.1.13). Catalysed by phosphatidylinositol phospholipase C, gamma-1: PLCG1, 118257917; 1-phosphatidylinositol phosphodiesterase: 118243370; phosphatidylinositol phospholipase C, delta: PLCD1, PLCD4, PLCD3; phosphatidylinositol phospholipase C, beta: PLCB2, PLCB1, PLCB4; phosphatidylinositol phospholipase C, gamma-2: PLCG2; phosphatidylinositol phospholipase C, epsilon: PLCE1; phosphatidylinositol phospholipase C, zeta: PLCZ1; phosphatidylinositol phospholipase C, eta: PLCH2, PLCH1.
  Inositol 1-phosphate => myo-Inositol. Inositol 1-phosphate + H2O <=> myo-Inositol + Orthophosphate (R01185, EC 3.1.3.25). Catalysed by myo-inositol-1(or 4)-monophosphatase: IMPA1, IMPA2.
  3-Oxopropanoate => Acetyl-CoA. 3-Oxopropanoate + CoA + NAD+ <=> Acetyl-CoA + CO2 + NADH + H+ (R00705, EC 1.2.1.18, 1.2.1.27). Catalysed by malonate-semialdehyde dehydrogenase (acetylating) / methylmalonate-semialdehyde dehydrogenase: ALDH6A1 (118244324).
  3-Oxopropanoate => Acetyl-CoA. 3-Oxopropanoate + CoA + NADP+ <=> Acetyl-CoA + CO2 + NADPH + H+ (R00706, EC 1.2.1.18). Catalysed by malonate-semialdehyde dehydrogenase (acetylating) / methylmalonate-semialdehyde dehydrogenase: ALDH6A1.
  Glycerone phosphate => D-Glyceraldehyde 3-phosphate. D-Glyceraldehyde 3-phosphate <=> Glycerone phosphate (R01015, EC 5.3.1.1). Catalysed by triosephosphate isomerase (TIM): TPI1 (118247552).
  myo-Inositol => D-Glucuronate. myo-Inositol + Oxygen <=> D-Glucuronate + H2O (R01184, EC 1.13.99.1). Catalysed by inositol oxygenase: MIOX (118259645).
  1-Phosphatidyl-D-myo-inositol => 1-Phosphatidyl-1D-myo-inositol 3-phosphate. ATP + 1-Phosphatidyl-D-myo-inositol <=> ADP + 1-Phosphatidyl-1D-myo-inositol 3-phosphate (R03362, EC 2.7.1.137, 2.7.1.154). Catalysed by phosphatidylinositol 3-kinase: PIK3C3 (118254580); phosphatidylinositol-4-phosphate 3-kinase: PIK3C2A (118249793), PIK3C2G (118250115), PIK3C2B (118255315).
  1-Phosphatidyl-1D-myo-inositol 3-phosphate => 1-Phosphatidyl-D-myo-inositol. 1-Phosphatidyl-1D-myo-inositol 3-phosphate + H2O <=> 1-Phosphatidyl-D-myo-inositol + Orthophosphate (R03363, EC 3.1.3.64, 3.1.3.67). Catalysed by myotubularin: MTM1 (118245241); phosphatidylinositol-3,4,5-trisphosphate 3-phosphatase and dual-specificity protein phosphatase PTEN: PTEN (118249008).
  Phosphatidylinositol-3,4,5-trisphosphate => 1-Phosphatidyl-D-myo-inositol 4,5-bisphosphate. Phosphatidylinositol-3,4,5-trisphosphate + H2O <=> 1-Phosphatidyl-D-myo-inositol 4,5-bisphosphate + Orthophosphate (R04513, EC 3.1.3.67). Catalysed by phosphatidylinositol-3,4,5-trisphosphate 3-phosphatase and dual-specificity protein phosphatase PTEN: PTEN.
  1-Phosphatidyl-D-myo-inositol 4,5-bisphosphate => 1-Phosphatidyl-1D-myo-inositol 4-phosphate. 1-Phosphatidyl-D-myo-inositol 4,5-bisphosphate + H2O <=> 1-Phosphatidyl-1D-myo-inositol 4-phosphate + Orthophosphate (R04404, EC 3.1.3.36). Catalysed by inositol polyphosphate 5-phosphatase INPP5B/F: OCRL (118245324), INPP5B (118255798); inositol polyphosphate 5-phosphatase INPP5E: INPP5E (118252111); synaptojanin: SYNJ2 (118243961), SYNJ1 (118247654).
  1-Phosphatidyl-1D-myo-inositol 4-phosphate => 1-Phosphatidyl-1D-myo-inositol 3,4-bisphosphate. ATP + 1-Phosphatidyl-1D-myo-inositol 4-phosphate <=> ADP + 1-Phosphatidyl-1D-myo-inositol 3,4-bisphosphate (R05795, EC 2.7.1.154). Catalysed by phosphatidylinositol-4-phosphate 3-kinase: PIK3C2A, PIK3C2G, PIK3C2B.
  1-Phosphatidyl-1D-myo-inositol 3,4-bisphosphate => 1-Phosphatidyl-1D-myo-inositol 3-phosphate. 1-Phosphatidyl-1D-myo-inositol 3,4-bisphosphate + H2O <=> 1-Phosphatidyl-1D-myo-inositol 3-phosphate + Orthophosphate (R07299, EC 3.1.3.66). Catalysed by inositol polyphosphate-4-phosphatase: INPP4B, INPP4A.
  1-Phosphatidyl-1D-myo-inositol 3-phosphate => 1-Phosphatidyl-1D-myo-inositol 3,5-bisphosphate. ATP + 1-Phosphatidyl-1D-myo-inositol 3-phosphate <=> ADP + 1-Phosphatidyl-1D-myo-inositol 3,5-bisphosphate (R05802, EC 2.7.1.150). Catalysed by 1-phosphatidylinositol-3-phosphate 5-kinase: PIKFYVE (118243071).
  1-Phosphatidyl-1D-myo-inositol 3,5-bisphosphate => 1-Phosphatidyl-1D-myo-inositol 5-phosphate. 1-Phosphatidyl-1D-myo-inositol 3,5-bisphosphate + H2O <=> 1-Phosphatidyl-1D-myo-inositol 5-phosphate + Orthophosphate (R10928, EC 3.1.3.95). Catalysed by myotubularin: MTM1; myotubularin-related protein 1/2: MTMR1 (118245243), MTMR2 (118245855); myotubularin-related protein 3/4: MTMR4 (118254060), MTMR3 (118260799); myotubularin-related protein 6/7/8: MTMR8 (118245390), MTMR6 (118245870), MTMR7 (118258337); myotubularin-related protein 14: MTMR14 (118248147).
  1-Phosphatidyl-1D-myo-inositol 5-phosphate => 1-Phosphatidyl-D-myo-inositol 4,5-bisphosphate. ATP + 1-Phosphatidyl-1D-myo-inositol 5-phosphate <=> ADP + 1-Phosphatidyl-D-myo-inositol 4,5-bisphosphate (R05803, EC 2.7.1.149). Catalysed by 1-phosphatidylinositol-5-phosphate 4-kinase: PIP4K2A (118247342), PIP4K2B (118259971).
  1-Phosphatidyl-D-myo-inositol 4,5-bisphosphate => Phosphatidylinositol-3,4,5-trisphosphate. ATP + 1-Phosphatidyl-D-myo-inositol 4,5-bisphosphate <=> ADP + Phosphatidylinositol-3,4,5-trisphosphate (R04545, EC 2.7.1.153). Catalysed by phosphatidylinositol-4,5-bisphosphate 3-kinase catalytic subunit alpha/beta/delta: PIK3CB (118247018), PIK3CA (118253156), PIK3CD (118253338); phosphatidylinositol-4,5-bisphosphate 3-kinase catalytic subunit gamma: PIK3CG (118249450).
  Phosphatidylinositol-3,4,5-trisphosphate => 1-Phosphatidyl-1D-myo-inositol 3,4-bisphosphate. Phosphatidylinositol-3,4,5-trisphosphate + H2O <=> 1-Phosphatidyl-1D-myo-inositol 3,4-bisphosphate + Orthophosphate (R09827, EC 3.1.3.36, 3.1.3.86). Catalysed by inositol polyphosphate 5-phosphatase INPP5B/F: OCRL, INPP5B; phosphatidylinositol-3,4,5-trisphosphate 5-phosphatase 1: INPP5D (118247157); phosphatidylinositol-3,4,5-trisphosphate 5-phosphatase 2: 118245362, INPPL1 (118261081); inositol polyphosphate 5-phosphatase INPP5E: INPP5E; synaptojanin: SYNJ2, SYNJ1.
  1-Phosphatidyl-1D-myo-inositol 3,5-bisphosphate => 1-Phosphatidyl-1D-myo-inositol 3-phosphate. 1-Phosphatidyl-1D-myo-inositol 3,5-bisphosphate + H2O <=> 1-Phosphatidyl-1D-myo-inositol 3-phosphate + Orthophosphate (R12124, EC 3.1.3.-). Catalysed by phosphatidylinositol 3,5-bisphosphate 5-phosphatase: FIG4 (118257162).
  1-Phosphatidyl-1D-myo-inositol 4-phosphate => 1-Phosphatidyl-D-myo-inositol. 1-Phosphatidyl-1D-myo-inositol 4-phosphate + H2O <=> 1-Phosphatidyl-D-myo-inositol + Orthophosphate (R11680, EC 3.1.3.-). Catalysed by phosphatidylinositol 4-phosphatase: SACM1L (118249542); phosphatidylinositol 4-phosphatase: INPP5F (118248727).
  D-myo-Inositol 1,4,5-trisphosphate => 1D-myo-Inositol 1,4-bisphosphate. D-myo-Inositol 1,4,5-trisphosphate + H2O <=> 1D-myo-Inositol 1,4-bisphosphate + Orthophosphate (R03394, EC 3.1.3.56). Catalysed by inositol polyphosphate 5-phosphatase INPP5A: INPP5A; inositol polyphosphate 5-phosphatase INPP5J/K: INPP5K, INPP5J.
  1D-myo-Inositol 1,4-bisphosphate => myo-Inositol 4-phosphate. 1D-myo-Inositol 1,4-bisphosphate + H2O <=> myo-Inositol 4-phosphate + Orthophosphate (R03393, EC 3.1.3.57). Catalysed by inositol polyphosphate 1-phosphatase: INPP1.
  myo-Inositol 4-phosphate => myo-Inositol. myo-Inositol 4-phosphate + H2O <=> myo-Inositol + Orthophosphate (R01186, EC 3.1.3.25). Catalysed by myo-inositol-1(or 4)-monophosphatase: IMPA1, IMPA2.
  D-myo-Inositol 1,4,5-trisphosphate => 1D-myo-Inositol 1,4,5,6-tetrakisphosphate. ATP + D-myo-Inositol 1,4,5-trisphosphate <=> ADP + 1D-myo-Inositol 1,4,5,6-tetrakisphosphate (R05800, EC 2.7.1.151). Catalysed by inositol-polyphosphate multikinase: IPMK.
  1D-myo-Inositol 1,4,5,6-tetrakisphosphate => 1D-myo-Inositol 1,3,4,5,6-pentakisphosphate. ATP + 1D-myo-Inositol 1,4,5,6-tetrakisphosphate <=> ADP + 1D-myo-Inositol 1,3,4,5,6-pentakisphosphate (R05801, EC 2.7.1.151). Catalysed by inositol-polyphosphate multikinase: IPMK.
  1D-myo-Inositol 1,3,4,5-tetrakisphosphate => D-myo-Inositol 1,4,5-trisphosphate. 1D-myo-Inositol 1,3,4,5-tetrakisphosphate + H2O <=> D-myo-Inositol 1,4,5-trisphosphate + Orthophosphate (R03434, EC 3.1.3.62). Catalysed by multiple inositol-polyphosphate phosphatase / 2,3-bisphosphoglycerate 3-phosphatase: MINPP1 (118243851).
  1D-myo-Inositol 1,3,4-trisphosphate => 1D-myo-Inositol 1,3,4,5-tetrakisphosphate. ATP + 1D-myo-Inositol 1,3,4-trisphosphate <=> ADP + 1D-myo-Inositol 1,3,4,5-tetrakisphosphate (R03428, EC 2.7.1.159). Catalysed by inositol-1,3,4-trisphosphate 5/6-kinase / inositol-tetrakisphosphate 1-kinase: ITPK1.
  Phytic acid => 1-Diphosinositol pentakisphosphate. ATP + Phytic acid <=> ADP + 1-Diphosinositol pentakisphosphate (R05799, EC 2.7.4.24). Catalysed by inositol-hexakisphosphate/diphosphoinositol-pentakisphosphate 1-kinase: PPIP5K1 (118259400), PPIP5K2 (118260082).
  1-Diphosinositol pentakisphosphate => 1D-myo-Inositol 1,5-bis(diphosphate) 2,3,4,6-tetrakisphosphate. ATP + 1-Diphosinositol pentakisphosphate <=> ADP + 1D-myo-Inositol 1,5-bis(diphosphate) 2,3,4,6-tetrakisphosphate (R10548, EC 2.7.4.21). Catalysed by inositol-hexakisphosphate 5-kinase: IP6K2 (118248014), IP6K1 (118253648), IP6K3 (118259509).
  Phytic acid => 5-PP-InsP5. ATP + Phytic acid <=> ADP + 5-PP-InsP5 (R09087, EC 2.7.4.21). Catalysed by inositol-hexakisphosphate 5-kinase: IP6K2, IP6K1, IP6K3.
  5-PP-InsP5 => 1D-myo-Inositol 1,5-bis(diphosphate) 2,3,4,6-tetrakisphosphate. ATP + 5-PP-InsP5 <=> ADP + 1D-myo-Inositol 1,5-bis(diphosphate) 2,3,4,6-tetrakisphosphate (R08964, EC 2.7.4.24). Catalysed by inositol-hexakisphosphate/diphosphoinositol-pentakisphosphate 1-kinase: PPIP5K1, PPIP5K2.
  D-myo-Inositol 1,3-bisphosphate => Inositol 1-phosphate. D-myo-Inositol 1,3-bisphosphate + H2O <=> Inositol 1-phosphate + Orthophosphate (R03330, EC 3.1.3.64). Catalysed by myotubularin: MTM1.
  1D-myo-Inositol 3,4,5,6-tetrakisphosphate <=> 1D-myo-Inositol 1,3,4,5,6-pentakisphosphate. ATP + 1D-myo-Inositol 3,4,5,6-tetrakisphosphate <=> ADP + 1D-myo-Inositol 1,3,4,5,6-pentakisphosphate (R03479, EC 2.7.1.134). Catalysed by inositol-1,3,4-trisphosphate 5/6-kinase / inositol-tetrakisphosphate 1-kinase: ITPK1.
  D-Glucose 6-phosphate <=> 1D-myo-Inositol 3-phosphate (R07324, EC 5.5.1.4). Catalysed by myo-inositol-1-phosphate synthase: ISYNA1 (118259924).

Modules complete in this genome
  Inositol phosphate metabolism, PI=> PIP2 => Ins(1,4,5)P3 => Ins(1,3,4,5)P4 (M00130)
  Inositol phosphate metabolism, Ins(1,3,4,5)P4 => Ins(1,3,4)P3 => myo-inositol (M00131)
  Inositol phosphate metabolism, Ins(1,3,4)P3 => phytate (M00132)
